A KEGG organism pathway
Organism: Tomitella fengzijianii (Prokaryotes > Bacteria > Actinomycetota > Tomitella)
The steps and any description are KEGG's general ones. This genome's genes are matched to them by orthology.

## Reactions
- Cholesterol => Cholest-4-en-3-one. Cholesterol + Oxygen <=> Cholest-4-en-3-one + Hydrogen peroxide (R01459, EC 1.1.3.6). Catalysed by cholesterol oxidase: FO059_04180.
- Cholest-4-en-3-one => Delta4-Dafachronic acid. Cholest-4-en-3-one + 6 Reduced ferredoxin + 6 H+ + 3 Oxygen <=> Delta4-Dafachronic acid + 6 Oxidized ferredoxin + 4 H2O (R11357, EC 1.14.15.29). Catalysed by cholest-4-en-3-one 26-monooxygenase: FO059_13835, FO059_15220, FO059_16580.
- Androstenedione => Androsta-1,4-diene-3,17-dione. Androstenedione + Acceptor <=> Androsta-1,4-diene-3,17-dione + Reduced acceptor (R09884, EC 1.3.99.4). Catalysed by 3-oxosteroid 1-dehydrogenase: FO059_01535, FO059_11435, FO059_14045.
- Androsta-1,4-diene-3,17-dione => 9alpha-Hydroxyandrosta-1,4-diene-3,17-dione. Androsta-1,4-diene-3,17-dione + 2 Reduced ferredoxin + 2 H+ + Oxygen <=> 9alpha-Hydroxyandrosta-1,4-diene-3,17-dione + 2 Oxidized ferredoxin + H2O (R09860, EC 1.14.15.30). Catalysed by 3-ketosteroid 9alpha-monooxygenase subunit A: FO059_01345; 3-ketosteroid 9alpha-monooxygenase subunit B: FO059_14025, FO059_17470.
- 3-Hydroxy-9,10-secoandrosta-1,3,5(10)-triene-9,17-dione => 3,4-Dihydroxy-9,10-secoandrosta-1,3,5(10)-triene-9,17-dione. 3-Hydroxy-9,10-secoandrosta-1,3,5(10)-triene-9,17-dione + Reduced FMN + Oxygen <=> 3,4-Dihydroxy-9,10-secoandrosta-1,3,5(10)-triene-9,17-dione + FMN + H2O (R09819, EC 1.14.14.12). Catalysed by 3-hydroxy-9,10-secoandrosta-1,3,5(10)-triene-9,17-dione monooxygenase: FO059_01330, FO059_05520, FO059_14010, FO059_16390; 3-hydroxy-9,10-secoandrosta-1,3,5(10)-triene-9,17-dione monooxygenase reductase component: FO059_14000, FO059_16340, FO059_17785.
- 3,4-Dihydroxy-9,10-secoandrosta-1,3,5(10)-triene-9,17-dione => 3-Hydroxy-5,9,17-trioxo-4,5:9,10-disecoandrosta-1(10),2-dien-4-oate. 3,4-Dihydroxy-9,10-secoandrosta-1,3,5(10)-triene-9,17-dione + Oxygen <=> 3-Hydroxy-5,9,17-trioxo-4,5:9,10-disecoandrosta-1(10),2-dien-4-oate (R04597, EC 1.13.11.25). Catalysed by 3,4-dihydroxy-9,10-secoandrosta-1,3,5(10)-triene-9,17-dione 4,5-dioxygenase: bphC (FO059_01335), FO059_14005, FO059_16385.
- 3-Hydroxy-5,9,17-trioxo-4,5:9,10-disecoandrosta-1(10),2-dien-4-oate => 3-[(3aS,4S,7aS)-7a-Methyl-1,5-dioxo-octahydro-1H-inden-4-yl]propanoate. 3-Hydroxy-5,9,17-trioxo-4,5:9,10-disecoandrosta-1(10),2-dien-4-oate + H2O <=> 3-[(3aS,4S,7aS)-7a-Methyl-1,5-dioxo-octahydro-1H-inden-4-yl]propanoate + (2Z,4Z)-2-Hydroxyhexa-2,4-dienoate (R09883, EC 3.7.1.17). Catalysed by 4,5:9,10-diseco-3-hydroxy-5,9,17-trioxoandrosta-1(10),2-diene-4-oate hydrolase: FO059_01795.
- 3-[(3aS,4S,7aS)-7a-Methyl-1,5-dioxo-octahydro-1H-inden-4-yl]propanoate => 3-[(3aS,4S,7aS)-7a-Methyl-1,5-dioxo-octahydro-1H-inden-4-yl]propanoyl-CoA. ATP + 3-[(3aS,4S,7aS)-7a-Methyl-1,5-dioxo-octahydro-1H-inden-4-yl]propanoate + CoA <=> AMP + Diphosphate + 3-[(3aS,4S,7aS)-7a-Methyl-1,5-dioxo-octahydro-1H-inden-4-yl]propanoyl-CoA (R10769, EC 6.2.1.41). Catalysed by HIP---CoA ligase: FO059_13900.
- 3-[(3aS,4S,7aS)-7a-Methyl-1,5-dioxo-octahydro-1H-inden-4-yl]propanoyl-CoA <=> 3-[(3aS,4S,5R,7aS)-5-Hydroxy-7a-methyl-1-oxooctahydro-1H-inden-4-yl]propanoyl-CoA (R13475, EC 1.1.-.-). Catalysed by hydroxylacyl dehydrogenase: FO059_13890.
- 3-[(3aS,4S,5R,7aS)-5-Hydroxy-7a-methyl-1-oxooctahydro-1H-inden-4-yl]propanoyl-CoA => (2E)-3-[(3aS,4S,5R,7aS)-5-Hydroxy-7a-methyl-1-oxooctahydro-1H-inden-4-yl]prop-2-enoyl-CoA. 3-[(3aS,4S,5R,7aS)-5-Hydroxy-7a-methyl-1-oxooctahydro-1H-inden-4-yl]propanoyl-CoA + Acceptor <=> (2E)-3-[(3aS,4S,5R,7aS)-5-Hydroxy-7a-methyl-1-oxooctahydro-1H-inden-4-yl]prop-2-enoyl-CoA + Reduced acceptor (R13476, EC 1.3.99.-). Catalysed by 5OH-HIP-CoA dehydrogenase: FO059_13915; 5OH-HIP-CoA dehydrogenase: FO059_13895.
- 3-[(3aS,4S,5R,7aS)-5-Hydroxy-7a-methyl-1-oxooctahydro-1H-inden-4-yl]-3-hydroxypropanoyl-CoA <=> 3-[(3aS,4S,5R,7aS)-5-Hydroxy-7a-methyl-1-oxooctahydro-1H-inden-4-yl]-3-oxopropanoyl-CoA (R13478). Catalysed by 3-hydroxyl acyl-CoA dehydrogenase: FO059_13850.
- 3-[(3aS,4S,5R,7aS)-5-Hydroxy-7a-methyl-1-oxooctahydro-1H-inden-4-yl]-3-oxopropanoyl-CoA => Acetyl-CoA + (3aS,4S,5R,7aS)-5-Hydroxy-7a-methyl-1-oxooctahydro-1H-indene-4-carboxyl-CoA. 3-[(3aS,4S,5R,7aS)-5-Hydroxy-7a-methyl-1-oxooctahydro-1H-inden-4-yl]-3-oxopropanoyl-CoA + CoA <=> (3aS,4S,5R,7aS)-5-Hydroxy-7a-methyl-1-oxooctahydro-1H-indene-4-carboxyl-CoA + Acetyl-CoA (R13479, EC 2.3.1.16). Catalysed by acetyl-CoA acyltransferase: FO059_02840, FO059_03460, FO059_13840, FO059_13880, FO059_17485.
- (3aS,4S,5R,7aS)-5-Hydroxy-7a-methyl-1-oxooctahydro-1H-indene-4-carboxyl-CoA <=> (7aS)-7a-Methyl-1,5-dioxo-2,3,5,6,7,7a-hexahydro-1H-indene-4-carboxyl-CoA (R13480). Catalysed by hydroxylacyl dehydrogenase: FO059_13890; acyl-CoA dehydrogenase: FO059_13870.
- (7aS)-7a-Methyl-1,5-dioxo-2,3,5,6,7,7a-hexahydro-1H-indene-4-carboxyl-CoA => (3R)-2-(2-carboxyethyl)-3-methyl-6-oxocyclohex-1-ene-1-carboxyl-CoA. (7aS)-7a-Methyl-1,5-dioxo-2,3,5,6,7,7a-hexahydro-1H-indene-4-carboxyl-CoA + H2O <=> (3R)-2-(2-carboxyethyl)-3-methyl-6-oxocyclohex-1-ene-1-carboxyl-CoA (R13481, EC 4.1.-.-). Catalysed by HIEC-CoA hydrolase: FO059_13855.
- (3R)-2-(2-carboxyethyl)-3-methyl-6-oxocyclohex-1-ene-1-carboxyl-CoA => 9-Carboxy-6-methyl-3,7-dioxononanoyl-CoA. (3R)-2-(2-carboxyethyl)-3-methyl-6-oxocyclohex-1-ene-1-carboxyl-CoA + H2O <=> 9-Carboxy-6-methyl-3,7-dioxononanoyl-CoA (R13482, EC 4.1.-.-). Catalysed by COCHEA-CoA hydrolase beta subunit: FO059_13865.
- 9-Carboxy-6-methyl-3,7-dioxononanoyl-CoA => Acetyl-CoA + 7-Carboxy-4-methyl-5-oxoheptanoyl-CoA. 9-Carboxy-6-methyl-3,7-dioxononanoyl-CoA + CoA <=> 7-Carboxy-4-methyl-5-oxoheptanoyl-CoA + Acetyl-CoA (R13483, EC 2.3.1.16). Catalysed by acetyl-CoA acyltransferase: FO059_02840, FO059_03460, FO059_13840, FO059_13880, FO059_17485.
- 7-Carboxy-4-methyl-5-oxoheptanoyl-CoA => (2E)-7-Carboxy-4-methyl-5-oxohept-2-enoyl-CoA. 7-Carboxy-4-methyl-5-oxoheptanoyl-CoA + Acceptor <=> (2E)-7-Carboxy-4-methyl-5-oxohept-2-enoyl-CoA + Reduced acceptor (R13484, EC 1.3.99.-). Catalysed by acyl-CoA dehydrogenase: FO059_13905; acyl-CoA dehydrogenase: FO059_13910.
- (2E)-7-Carboxy-4-methyl-5-oxohept-2-enoyl-CoA => 7-Carboxy-3-hydroxy-4-methyl-5-oxoheptanoyl-CoA. (2E)-7-Carboxy-4-methyl-5-oxohept-2-enoyl-CoA + H2O <=> 7-Carboxy-3-hydroxy-4-methyl-5-oxoheptanoyl-CoA (R13485, EC 4.2.1.-). Catalysed by enoyl-CoA hydratase: FO059_17455.
- Delta4-Dafachronic acid => (25S)-3-Oxocholest-4-en-26-oyl-CoA. ATP + Delta4-Dafachronic acid + CoA <=> AMP + Diphosphate + (25S)-3-Oxocholest-4-en-26-oyl-CoA (R10770, EC 6.2.1.42). Catalysed by 3-oxocholest-4-en-26-oate---CoA ligase: FO059_01365, FO059_05020, FO059_14030.
- (25S)-3-Oxocholest-4-en-26-oyl-CoA => 3-Oxocholest-4,24-dien-26-oyl-CoA. (25S)-3-Oxocholest-4-en-26-oyl-CoA + Acceptor <=> 3-Oxocholest-4,24-dien-26-oyl-CoA + Reduced acceptor (R13463, EC 1.3.99.-). Catalysed by 3-oxocholest-4-en-26-oyl-CoA dehydrogenase alpha subunit: FO059_00665, FO059_05055, FO059_17505; 3-oxocholest-4-en-26-oyl-CoA dehydrogenase beta subunit: FO059_00660, FO059_05050, FO059_17510.
- (25R)-3-Oxocholest-4-en-26-oate => (25R)-3-Oxocholest-4-en-26-oyl-CoA. (25R)-3-Oxocholest-4-en-26-oate + ATP + CoA <=> (25R)-3-Oxocholest-4-en-26-oyl-CoA + AMP + Diphosphate (R13461, EC 6.2.1.42). Catalysed by 3-oxocholest-4-en-26-oate---CoA ligase: FO059_01365, FO059_05020, FO059_14030.
- (25R)-3-Oxocholest-4-en-26-oyl-CoA <=> (25S)-3-Oxocholest-4-en-26-oyl-CoA (R13462, EC 5.1.99.4). Catalysed by alpha-methylacyl-CoA racemase: FO059_03625, FO059_05890.
- 5-Androstene-3,17-dione <=> Androstenedione (R09955, EC 5.3.3.1). Catalysed by steroid Delta-isomerase: FO059_04950, FO059_05695, FO059_17810.
- 3,24-Dioxocholest-4-en-26-oyl-CoA => Propanoyl-CoA + 3-Oxochol-4-en-24-oyl-CoA. 3,24-Dioxocholest-4-en-26-oyl-CoA + CoA <=> 3-Oxochol-4-en-24-oyl-CoA + Propanoyl-CoA (R13467, EC 2.3.1.16). Catalysed by acetyl-CoA acyltransferase: FO059_02840, FO059_03460, FO059_13840, FO059_13880, FO059_17485.
- 3-Oxochol-4-en-24-oyl-CoA => 3-Oxochol-4,22-dien-24-oyl-CoA. 3-Oxochol-4-en-24-oyl-CoA + Acceptor <=> 3-Oxochol-4,22-dien-24-oyl-CoA + Reduced acceptor (R13468, EC 1.3.99.-). Catalysed by 3-oxochol-4-en-24-oyl-CoA dehydrogenase: FO059_14145.
- 3-Oxochol-4,22-dien-24-oyl-CoA => (22S)-Hydroxy-3-oxochol-4-en-24-oyl-CoA. 3-Oxochol-4,22-dien-24-oyl-CoA + H2O <=> (22S)-Hydroxy-3-oxochol-4-en-24-oyl-CoA (R13469). Catalysed by 3-oxochol-4,22-dien-24-oyl-CoA hydratase (S-form): FO059_14050.
- (22S)-Hydroxy-3-oxochol-4-en-24-oyl-CoA => 3,22-Dioxochol-4-en-24-oyl-CoA. (22S)-Hydroxy-3-oxochol-4-en-24-oyl-CoA + NAD+ <=> 3,22-Dioxochol-4-en-24-oyl-CoA + NADH + H+ (R13470, EC 1.1.1.-). Catalysed by (22S)-hydroxy-3-oxochol-4-en-24-oyl-CoA dehydrogenase: FO059_05495.
- 3,22-Dioxochol-4-en-24-oyl-CoA => Acetyl-CoA + 3-Oxopregnene-20-carboxyl-CoA. 3,22-Dioxochol-4-en-24-oyl-CoA + CoA <=> 3-Oxopregnene-20-carboxyl-CoA + Acetyl-CoA (R13471, EC 2.3.1.16). Catalysed by acetyl-CoA acyltransferase: FO059_02840, FO059_03460, FO059_13840, FO059_13880, FO059_17485.
- 3-Oxopregnene-20-carboxyl-CoA => 3-Oxo-4,17-pregnadiene-20-carboxyl-CoA. 3-Oxopregnene-20-carboxyl-CoA + Acceptor <=> 3-Oxo-4,17-pregnadiene-20-carboxyl-CoA + Reduced acceptor (R13472). Catalysed by 3-oxo-4-pregnene-20-carboxyl-CoA dehydrogenase alpha subunit: FO059_14140; 3-oxo-4-pregnene-20-carboxyl-CoA dehydrogenase beta subunit: FO059_14135.
- 3-Oxo-4,17-pregnadiene-20-carboxyl-CoA => 17-Hydroxy-3-oxo-4-pregnene-20-carboxyl-CoA. 3-Oxo-4,17-pregnadiene-20-carboxyl-CoA + H2O <=> 17-Hydroxy-3-oxo-4-pregnene-20-carboxyl-CoA (R13473, EC 4.2.1.-). Catalysed by 3-oxo-4,17-pregnadiene-20-carboxyl-CoA hydratase alpha subunit: FO059_00700, FO059_14130, FO059_17520, FO059_17525; 3-oxo-4,17-pregnadiene-20-carboxyl-CoA hydratase beta subunit: FO059_00690, FO059_14125, FO059_17530.
- 17-Hydroxy-3-oxo-4-pregnene-20-carboxyl-CoA => Propanoyl-CoA + Androstenedione. 17-Hydroxy-3-oxo-4-pregnene-20-carboxyl-CoA <=> Androstenedione + Propanoyl-CoA (R13474, EC 4.1.3.-). Catalysed by 17-hydroxy-3-oxo-4-pregnene-20-carboxyl-CoA lyase: FO059_00685, FO059_14120, FO059_17535.

## Other genes on the map
- FO059_00150: 3-ketosteroid-9-alpha-hydroxylase subunit
- FO059_05540: 3-ketosteroid-9-alpha-hydroxylase subunit
- FO059_14015: 3-ketosteroid-9-alpha-hydroxylase subunit
- FO059_16350: 3-ketosteroid-9-alpha-hydroxylase subunit
- FO059_13860: CoA transferase subunit

Name of this pathway: Steroid degradation - Tomitella fengzijianii
KEGG pathway toy00984
Class: Metabolism > Xenobiotics biodegradation and metabolism
